EMBL GEMs Propionispira raffinosivorans DSM 20765: Pyrimidine metabolism
Organism: Propionispira raffinosivorans DSM 20765
3 reactions and 3 genes.
The model file names no subsystems; reactions are grouped by the subsystem or pathway that their identifiers have in BiGG, VMH, KEGG or MetaCyc, so a group may be only a fragment of its pathway.

1. DCMP deaminase (DCMPDA), EC 3.5.4.12
   DCMP + H+ + H2O <-> DUMP + Ammonium  (cytosol)
   Genes: WP_019554291.1

2. Pyrimidine-nucleoside phosphorylase (cytosine) (PYNP1), EC 2.4.2.2
   Cytosine + Alpha-D-Ribose 1-phosphate -> Cytidine + Phosphate  (cytosol)
   Genes: WP_019554681.1

3. Uridine kinase (ITP:Uridine) (URIK3), EC 2.7.1.48
   ITP + Uridine -> H+ + IDP + UMP  (cytosol)
   Genes: WP_019554323.1